MIRBASE_MIR8669
Gossypium raimondii, PlantGSEA

Predicted targets of miR8669

Genes (15):
- Gorai.013G166300
- Gorai.011G125600
- Gorai.002G164700
- Gorai.010G146700
- Gorai.010G143400
- Gorai.002G155500
- Gorai.011G129700
- Gorai.005G045200
- Gorai.004G012700
- Gorai.003G097500
- Gorai.012G171200
- Gorai.004G225000
- Gorai.013G098100
- Gorai.007G309500
- Gorai.007G093700
